Cellular respiration > glycolysis > cytosolic glycolysis > enolase
Marchantia polymorpha, MapMan bin assignment (MapMan store resource 538)

Identifier: 2.1.1.7
Parent bin: Cellular respiration > glycolysis > cytosolic glycolysis

Genes assigned to this bin (1):
- mapoly0074s0051
